Trehalose biosynthesis in Azomonas macrocytogenes

Class: Glycan biosynthesis. Proteins placed by automatic annotation (unreviewed entries).

Member: alpha,alpha-trehalose-phosphate synthase (UDP-forming) (EC 2.4.1.15). Genes: FHR87_002569 (A0A839T7C7)
  D-glucose 6-phosphate + UDP-alpha-D-glucose = alpha,alpha-trehalose 6-phosphate + UDP + H(+) [RHEA:18889]
Member: trehalose-phosphatase (EC 3.1.3.12). Genes: FHR87_002568 (A0A839T935)
  alpha,alpha-trehalose 6-phosphate + H2O = alpha,alpha-trehalose + phosphate [RHEA:23420]
Other members. Genes: FHR87_002799 (A0A839T9S4)
